Pathway: Steroid biosynthesis - Equus caballus (horse)
KEGG pathway ecb00100
Organism: Equus caballus (horse) (Eukaryotes > Animals > Mammals > Perissodactyla)
The steps and any description are KEGG's general ones. This genome's genes are matched to them by orthology.
Class: Metabolism > Lipid metabolism

Cholesterol biosynthesis, FPP => cholesterol (module M00101, complete in this genome)
1) trans,trans-Farnesyl diphosphate => Presqualene diphosphate. 2 trans,trans-Farnesyl diphosphate <=> Diphosphate + Presqualene diphosphate (R00702, EC 2.5.1.21). Catalysed by farnesyl-diphosphate farnesyltransferase: FDFT1 (100060929).
2) Presqualene diphosphate => Squalene. Presqualene diphosphate + NADPH + H+ <=> Diphosphate + Squalene + NADP+ (R02872, EC 2.5.1.21). Catalysed by farnesyl-diphosphate farnesyltransferase: FDFT1.
3) Squalene => (S)-2,3-Epoxysqualene. Squalene + Oxygen + [Reduced NADPH---hemoprotein reductase] <=> (S)-2,3-Epoxysqualene + [Oxidized NADPH---hemoprotein reductase] + H2O (R02874, EC 1.14.14.17). Catalysed by squalene monooxygenase: SQLE (100067615).
4) (S)-2,3-Epoxysqualene <=> Lanosterol (R03199, EC 5.4.99.7). Catalysed by lanosterol synthase: LSS (100055292).
5) Lanosterol => 4,4-Dimethyl-5alpha-cholesta-8,14,24-trien-3beta-ol. Lanosterol + 3 [Reduced NADPH---hemoprotein reductase] + 3 Oxygen <=> 4,4-Dimethyl-5alpha-cholesta-8,14,24-trien-3beta-ol + Formate + 3 [Oxidized NADPH---hemoprotein reductase] + 4 H2O (R05640, EC 1.14.14.154). Catalysed by sterol 14alpha-demethylase: CYP51A1 (100050921).
6) 4,4-Dimethyl-5alpha-cholesta-8,14,24-trien-3beta-ol => 14-Demethyllanosterol. 14-Demethyllanosterol + NADP+ <=> 4,4-Dimethyl-5alpha-cholesta-8,14,24-trien-3beta-ol + NADPH + H+ (R05639, EC 1.3.1.70). Catalysed by Delta14-sterol reductase: TM7SF2 (100056588); Delta14-sterol reductase (lamin-B receptor): LBR (100056997).
7) 14-Demethyllanosterol => 4alpha-Methylzymosterol-4-carboxylate. 14-Demethyllanosterol + 6 Ferrocytochrome b5 + 3 Oxygen + 6 H+ <=> 4alpha-Methylzymosterol-4-carboxylate + 6 Ferricytochrome b5 + 4 H2O (R07509, EC 1.14.18.9). Catalysed by methylsterol monooxygenase: MSMO1 (100061552).
8) 4alpha-Methylzymosterol-4-carboxylate => 3-Keto-4-methylzymosterol. 4alpha-Methylzymosterol-4-carboxylate + NADP+ <=> 3-Keto-4-methylzymosterol + NADPH + H+ + CO2 (R07494, EC 1.1.1.170). Catalysed by sterol-4alpha-carboxylate 3-dehydrogenase (decarboxylating): NSDHL (100063648).
9) 3-Keto-4-methylzymosterol => 4alpha-Methylzymosterol. 3-Keto-4-methylzymosterol + NADPH + H+ <=> 4alpha-Methylzymosterol + NADP+ (R07495, EC 1.1.1.270). Catalysed by 17beta-estradiol 17-dehydrogenase / 3beta-hydroxysteroid 3-dehydrogenase: HSD17B7 (100059061).
10) 4alpha-Methylzymosterol => 4alpha-Carboxy-5alpha-cholesta-8,24-dien-3beta-ol. 4alpha-Methylzymosterol + 6 Ferrocytochrome b5 + 3 Oxygen + 6 H+ <=> 4alpha-Carboxy-5alpha-cholesta-8,24-dien-3beta-ol + 6 Ferricytochrome b5 + 4 H2O (R12403, EC 1.14.18.9). Catalysed by methylsterol monooxygenase: MSMO1.
11) 4alpha-Carboxy-5alpha-cholesta-8,24-dien-3beta-ol => Zymosterone. 4alpha-Carboxy-5alpha-cholesta-8,24-dien-3beta-ol + NADP+ <=> Zymosterone + NADPH + H+ + CO2 (R12404, EC 1.1.1.170). Catalysed by sterol-4alpha-carboxylate 3-dehydrogenase (decarboxylating): NSDHL.
12) Zymosterone => Zymosterol. Zymosterone + NADPH + H+ <=> Zymosterol + NADP+ (R12405, EC 1.1.1.270). Catalysed by 17beta-estradiol 17-dehydrogenase / 3beta-hydroxysteroid 3-dehydrogenase: HSD17B7.
13) Zymosterol <=> 5alpha-Cholest-8-en-3beta-ol. Zymosterol + NADPH + H+ <=> 5alpha-Cholest-8-en-3beta-ol + NADP+ (R07498, EC 1.3.1.72). Catalysed by Delta24-sterol reductase: DHCR24 (100034055).
14) 5alpha-Cholest-8-en-3beta-ol => Lathosterol. Lathosterol <=> 5alpha-Cholest-8-en-3beta-ol (R03353, EC 5.3.3.5). Catalysed by cholestenol Delta-isomerase: EBP (100051672).
15) Lathosterol => 7-Dehydrocholesterol. Lathosterol + 2 Ferrocytochrome b5 + Oxygen + 2 H+ <=> 7-Dehydrocholesterol + 2 Ferricytochrome b5 + 2 H2O (R07215, EC 1.14.19.20). Catalysed by Delta7-sterol 5-desaturase: SC5D (100063543).
16) 7-Dehydrocholesterol => Cholesterol. Cholesterol + NAD+ <=> 7-Dehydrocholesterol + NADH + H+ (R01451, EC 1.3.1.21). Catalysed by 7-dehydrocholesterol reductase: DHCR7 (100061433). Alternatively: Cholesterol + NADP+ <=> 7-Dehydrocholesterol + NADPH + H+ (R01456, EC 1.3.1.21). Catalysed by 7-dehydrocholesterol reductase: DHCR7.

Cholecalciferol biosynthesis (module M00103, complete in this genome)
1) 7-Dehydrocholesterol => Vitamin D3. 7-Dehydrocholesterol + hn <=> Vitamin D3 (R03311). Non-enzymatic.
2) Vitamin D3 => Calcidiol. Calcidiol + [Oxidized NADPH---hemoprotein reductase] + H2O <=> Vitamin D3 + [Reduced NADPH---hemoprotein reductase] + Oxygen (R03611, EC 1.14.14.24). Catalysed by vitamin D 25-hydroxylase: CYP2R1 (100146381).
3) Calcidiol => Calcitriol. Calcidiol + 2 Reduced adrenal ferredoxin + 2 H+ + Oxygen <=> Calcitriol + Oxidized adrenal ferredoxin + H2O (R03610, EC 1.14.15.18). Catalysed by calcidiol 1-monooxygenase (25-hydroxyvitamin D3 1alpha-hydroxylase): CYP27B1 (100034100).

Further reactions
- Obtusifoliol => 4alpha-Methyl-5alpha-ergosta-8,14,24(28)-trien-3beta-ol. Obtusifoliol + 3 [Reduced NADPH---hemoprotein reductase] + 3 Oxygen <=> 4alpha-Methyl-5alpha-ergosta-8,14,24(28)-trien-3beta-ol + Formate + 3 [Oxidized NADPH---hemoprotein reductase] + 4 H2O (R05731, EC 1.14.14.154). Catalysed by sterol 14alpha-demethylase: CYP51A1.
- 4alpha-Methyl-5alpha-ergosta-8,14,24(28)-trien-3beta-ol => 4alpha-Methylfecosterol. 4alpha-Methyl-5alpha-ergosta-8,14,24(28)-trien-3beta-ol + NADPH + H+ <=> 4alpha-Methylfecosterol + NADP+ (R07483, EC 1.3.1.70). Catalysed by Delta14-sterol reductase: TM7SF2.
- 4alpha-Methylfecosterol <=> 24-Methylenelophenol (R07484, EC 5.3.3.5). Catalysed by cholestenol Delta-isomerase: EBP.
- Delta7-Avenasterol => 5-Dehydroavenasterol. Delta7-Avenasterol + 2 Ferrocytochrome b5 + Oxygen + 2 H+ <=> 5-Dehydroavenasterol + 2 Ferricytochrome b5 + 2 H2O (R07486, EC 1.14.19.20). Catalysed by Delta7-sterol 5-desaturase: SC5D.
- 5-Dehydroavenasterol <=> Isofucosterol (R07487, EC 1.3.1.21). Catalysed by 7-dehydrocholesterol reductase: DHCR7.
- Isofucosterol => beta-Sitosterol. Isofucosterol + NADPH + H+ <=> beta-Sitosterol + NADP+ (R07488, EC 1.3.1.-). Catalysed by Delta24-sterol reductase: DHCR24.
- Episterol => 5-Dehydroepisterol. Episterol + 2 Ferrocytochrome b5 + Oxygen + 2 H+ <=> 5-Dehydroepisterol + 2 Ferricytochrome b5 + 2 H2O (R07491, EC 1.14.19.20). Catalysed by Delta7-sterol 5-desaturase: SC5D.
- 5-Dehydroepisterol <=> 24-Methylenecholesterol (R07492, EC 1.3.1.21). Catalysed by 7-dehydrocholesterol reductase: DHCR7.
- 24-Methylenecholesterol => Campesterol. 24-Methylenecholesterol + NADPH + H+ <=> Campesterol + NADP+ (R07493, EC 1.3.1.-). Catalysed by Delta24-sterol reductase: DHCR24.
- Episterol => 5,7,24(28)-Ergostatrienol. Episterol + 2 Ferrocytochrome b5 + Oxygen + 2 H+ <=> 5,7,24(28)-Ergostatrienol + 2 Ferricytochrome b5 + 2 H2O (R07505). Catalysed by Delta7-sterol 5-desaturase: SC5D.
- 24-Methylenecholesterol => 24-epi-Campesterol. 24-Methylenecholesterol + NADPH + H+ <=> 24-epi-Campesterol + NADP+ (R11096, EC 1.3.1.-). Catalysed by Delta24-sterol reductase: DHCR24.
- Lanosterol <=> 24,25-Dihydrolanosterol. Lanosterol + NADPH + H+ <=> 24,25-Dihydrolanosterol + NADP+ (R03689, EC 1.3.1.72). Catalysed by Delta24-sterol reductase: DHCR24.
- Lanosterol => 4,4-Dimethyl-5alpha-cholesta-8,14,24-trien-3beta-ol. Lanosterol + 6 Reduced ferredoxin + 6 H+ + 3 Oxygen <=> 4,4-Dimethyl-5alpha-cholesta-8,14,24-trien-3beta-ol + Formate + 6 Oxidized ferredoxin + 4 H2O (R12323, EC 1.14.15.36). Catalysed by sterol 14alpha-demethylase: CYP51A1.
- 14-Demethyllanosterol <=> 4,4-Dimethyl-5alpha-cholesta-8-en-3beta-ol. 14-Demethyllanosterol + NADPH + H+ <=> 4,4-Dimethyl-5alpha-cholesta-8-en-3beta-ol + NADP+ (R07499, EC 1.3.1.72). Catalysed by Delta24-sterol reductase: DHCR24.
- Zymosterol <=> 5alpha-Cholesta-7,24-dien-3beta-ol (R04804, EC 5.3.3.5). Catalysed by cholestenol Delta-isomerase: EBP.
- 7-Dehydrodesmosterol <=> 7-Dehydrocholesterol. 7-Dehydrodesmosterol + NADPH + H+ <=> 7-Dehydrocholesterol + NADP+ (R07507, EC 1.3.1.72). Catalysed by Delta24-sterol reductase: DHCR24.
- Lathosterol <=> 5alpha-Cholesta-7,24-dien-3beta-ol. Lathosterol + NADP+ <=> 5alpha-Cholesta-7,24-dien-3beta-ol + NADPH + H+ (R05703, EC 1.3.1.72). Catalysed by Delta24-sterol reductase: DHCR24.
- Cholesterol <=> Desmosterol. Cholesterol + NADP+ <=> Desmosterol + H+ + NADPH (R01457, EC 1.3.1.72). Catalysed by Delta24-sterol reductase: DHCR24.
- Cholesterol <=> Cholesterol ester. Acyl-CoA + Cholesterol <=> CoA + Cholesterol ester (R01461, EC 2.3.1.26). Catalysed by sterol O-acyltransferase: SOAT1 (100050551), SOAT2 (100146367).
- Cholesterol ester => Cholesterol. Cholesterol ester + H2O <=> Cholesterol + Fatty acid (R01462, EC 3.1.1.13). Catalysed by lysosomal acid lipase/cholesteryl ester hydrolase: LIPA (100071626); bile salt-stimulated lipase: CEL (100066592).
- Calcidiol => Secalciferol. Calcidiol + 2 Reduced adrenal ferredoxin + 2 H+ + Oxygen <=> Secalciferol + 2 Oxidized adrenal ferredoxin + H2O (R09516, EC 1.14.15.16). Catalysed by vitamin D3 24-hydroxylase: CYP24A1 (100053452).
- Calcitriol => Calcitetrol. Calcitriol + 2 Reduced adrenal ferredoxin + 2 H+ + Oxygen <=> Calcitetrol + 2 Oxidized adrenal ferredoxin + H2O (R09515, EC 1.14.15.16). Catalysed by vitamin D3 24-hydroxylase: CYP24A1.

Compounds on the reference map, across all species
Cholesterol; trans,trans-Farnesyl diphosphate; Squalene; (S)-2,3-Epoxysqualene; 7-Dehydrocholesterol; Lathosterol; Calcidiol; Calcitriol; Ergosterol; Lanosterol; beta-Sitosterol; Campesterol; Desmosterol; Cycloartenol; Obtusifoliol; Cycloeucalenol; Cholesterol ester; Presqualene diphosphate; 5alpha-Cholest-8-en-3beta-ol; Fecosterol; 4alpha-Methylzymosterol; 7-Dehydrodesmosterol; 14-Demethyllanosterol; 24,25-Dihydrolanosterol; Zymosterol; 5alpha-Cholesta-7,24-dien-3beta-ol; Ergosta-5,7,22,24(28)-tetraen-3beta-ol; Vitamin D2; Stigmasterol; Vitamin D3; Secalciferol; Brassicasterol; Isofucosterol; 24-Methylidenecycloartanol; 4,4-Dimethyl-5alpha-cholesta-8,14,24-trien-3beta-ol; 4alpha-Methyl-5alpha-ergosta-8,14,24(28)-trien-3beta-ol; 24-Methylenelophenol; 24-Ethylidenelophenol; 4alpha-Methylfecosterol; Episterol; 5-Dehydroepisterol; 24-Methylenecholesterol; Delta7-Avenasterol; 5-Dehydroavenasterol; 4alpha-Methylzymosterol-4-carboxylate; 3-Keto-4-methylzymosterol; 4,4-Dimethyl-5alpha-cholesta-8-en-3beta-ol; Calcitetrol; 24-epi-Campesterol; 4alpha-Carboxy-5alpha-cholesta-8,24-dien-3beta-ol; 3beta-Hydroxy-4beta,14alpha-dimethyl-9beta,19-cyclo-5alpha-ergost-24(24(1))-en-4alpha-carboxylate; 3beta-Hydroxyergosta-7,24(24(1))-dien-4alpha-carboxylate; 4alpha-Carboxy-stigmasta-7,24(24(1))-dien-3beta-ol; Cycloeucalenone; Episterone; Avenastenone; Zymosterone

Modules complete in this genome
- Cholecalciferol biosynthesis (M00103)
- Cholesterol biosynthesis, FPP => cholesterol (M00101)

Related pathways
- Primary bile acid biosynthesis; Steroid hormone biosynthesis; Terpenoid backbone biosynthesis

References
- Koshiba K and Kamiya Y. [Atarasii Syokubutuhorumon no Kagaku] (In Japanese) Koudansya saientific:199-138 (2002)
- Morikawa T et al. Cytochrome P450 CYP710A encodes the sterol C-22 desaturase in Arabidopsis and tomato. Plant Cell 18:1008-22 (2006) doi:10.1105/tpc.105.036012
- Lange BM and Ghassemian M. Genome organization in Arabidopsis thaliana: a survey for genes involved in isoprenoid and chlorophyll metabolism. Plant Mol Biol 51:925-48 (2003) doi:10.1023/A:1023005504702
